A KEGG organism pathway
Organism: Oscillibacter hominis (Prokaryotes > Bacteria > Clostridia > Oscillibacter)
Genes are placed on KEGG's reference pathway by orthology. The organism may not use every step.
Only part of this genome's gene assignments is listed here.

## Reactions
* (R)-2-Methylmalate <=> 2-Methylmaleate. (R)-2-Methylmalate <=> 2-Methylmaleate + H2O (R03896, EC 4.2.1.35). Catalysed by 3-isopropylmalate/(R)-2-methylmalate dehydratase small subunit: leuD (H8790_11320).
* 2-Methylmaleate <=> D-erythro-3-Methylmalate. 2-Methylmaleate + H2O <=> D-erythro-3-Methylmalate (R03898, EC 4.2.1.35). Catalysed by 3-isopropylmalate/(R)-2-methylmalate dehydratase small subunit: leuD.
* D-erythro-3-Methylmalate <=> 2-Oxobutanoate. 2-Oxobutanoate + CO2 + NADH + H+ <=> D-erythro-3-Methylmalate + NAD+ (R00994, EC 1.1.1.85). Catalysed by 3-isopropylmalate dehydrogenase: leuB (H8790_11325).
* Pyruvate => (S)-2-Acetolactate. (S)-2-Acetolactate + CO2 <=> 2 Pyruvate (R00226, EC 2.2.1.6). Catalysed by acetolactate synthase I/II/III large subunit: ilvB (H8790_11300); acetolactate synthase I/III small subunit: ilvN (H8790_11295).

This pathway is C5-Branched dibasic acid metabolism - Oscillibacter hominis.
KEGG pathway ohi00660
Class: Metabolism > Carbohydrate metabolism
